Organism: Dictyobacter vulcani. Proteins placed by automatic annotation (unreviewed entries).

Sub-pathway: L-valine from pyruvate
Step 1 of 4: acetolactate synthase (EC 2.2.1.6). Genes: ilvH (KDW_35330, A0A5J4KSH7)
  2 pyruvate + H(+) = (2S)-2-acetolactate + CO2 [RHEA:25249]
Step 2 of 4: ketol-acid reductoisomerase (NADP(+)) (EC 1.1.1.86); ketol-acid reductoisomerase [NAD(P)(+)] (EC 1.1.1.383). Genes: ilvC (KDW_35340, A0A5J4KQA5), ilvC (KDW_33710, A0A5J4KT31)
  (2R)-2,3-dihydroxy-3-methylbutanoate + NADP(+) = (2S)-2-acetolactate + NADPH + H(+) [RHEA:22068]
  (2R,3R)-2,3-dihydroxy-3-methylpentanoate + NADP(+) = (S)-2-ethyl-2-hydroxy-3-oxobutanoate + NADPH + H(+) [RHEA:13493]
Step 4 of 4: branched-chain-amino-acid transaminase (EC 2.6.1.42). Genes: ilvE (KDW_16780, A0A5J4KQM6)
  L-isoleucine + 2-oxoglutarate = (S)-3-methyl-2-oxopentanoate + L-glutamate [RHEA:24801]
  L-leucine + 2-oxoglutarate = 4-methyl-2-oxopentanoate + L-glutamate [RHEA:18321]
  L-valine + 2-oxoglutarate = 3-methyl-2-oxobutanoate + L-glutamate [RHEA:24813]

Pathway: L-valine biosynthesis (amino-acid biosynthesis) in Dictyobacter vulcani.
